Human papillomavirus infection - Peromyscus leucopus (white-footed mouse)
KEGG pathway pleu05165
Organism: Peromyscus leucopus (white-footed mouse) (Eukaryotes > Animals > Mammals > Rodents)
The steps and any description are KEGG's general ones. This genome's genes are matched to them by orthology.
Class: Human Diseases > Infectious disease: viral

Human papillomavirus (HPV) is a non-enveloped, double-stranded DNA virus. HPV infect mucoal and cutaneous epithelium resulting in several types of pathologies, most notably, cervical cancer. All types of HPV share a common genomic structure and encode eight proteins: E1, E2, E4, E5, E6, and E7 (early) and L1 and L2 (late). It has been demonstrated that E1 and E2 are involved in viral transcription and replication. The functions of the E4 protein is not yet fully understood. E5, E6, and E7 act as oncoproteins. E5 inhibits the V-ATPase, prolonging EGFR signaling and thereby promoting cell proliferation. The expression of E6 and E7 not only inhibits the tumor suppressors p53 and Rb, but also alters additional signalling pathways. Among these pathways, PI3K/Akt signalling cascade plays a very important role in HPV-induced carcinogenesis. The L1 and L2 proteins form icosahedral capsids for progeny virion generation.

Interactions and regulation (reference wiring, genes placed by orthology)
Wnt1 group (Wnt1, Wnt2, Wnt2b, Wnt3a, Wnt3, Wnt4, Wnt5b, Wnt5a, Wnt6, Wnt7a, Wnt7b, Wnt8a, Wnt8b, Wnt9a, Wnt9b, Wnt10b, Wnt10a, Wnt11, Wnt16) activates Fzd7 group (Fzd7, Fzd1, Fzd2, Fzd3, Fzd4, Fzd8, Fzd5, Fzd6, Fzd9, Fzd10).
Fzd7 group activates Dvl3/Dvl2/Dvl1.
Dvl3/Dvl2/Dvl1 inhibits Gsk3b.
The complex of Gsk3b + Axin1/Axin2 + Apc2/Apc inhibits Ctnnb1.
The complex of Pard6a/Pard6b/Pard6g + Prkci/Prkcz + Cdc42/114691309 [CDC42]/114701275 [CDC42] + Pard3 binds Magi1.
Ube3a inhibits the complex of Crb3 + Patj + Pals1, Magi1 and the complex of Scrib + Dlg1 group (Dlg1, Dlg2, Dlg3, 114697632 [DLG3]) + Llgl1/Llgl2.
Tlr3 activates Ticam1.
Ticam1 activates Traf3/114697589 [TRAF3].
Traf3/114697589 [TRAF3] activates the complex of Ikbke + Tbk1.
The complex of Ikbke + Tbk1 activates Irf3.
Irf3 induces expression of Ifnb1.
Ube3a activates Ctnnb1.
Ctnnb1 binds Tert.
Tert binds Tcf7/Tcf7l1/Tcf7l2.
Ep300/Crebbp activates Tp53.
Tada3 activates Tp53.
Vwf group (Vwf, Thbs1, Comp, Thbs2, Thbs3, Thbs4, Fn1, Col1a1, Col1a2, Col2a1, Col4a2, Col4a1, Col4a3, Col4a4, Col4a5, Col4a6, Col6a5, Col6a6, Col6a2, Col6a1, Col6a3, Col9a1, Col9a3, Col9a2, Lama2, Lama1, Lama3, Lama5, Lama4, Lamb1, Lamb2, Lamb3, Lamc3, Chad, Reln, Spp1, Vtn, Tnxb, Tnc, Ibsp, 114682147 [THBS2S], 114688889 [COL1A], 114688364 [COL2A], 114693565 [COL6A]) activates the complex of Itga1 group (Itga1, Itga2, Itga2b, Itga3, Itga4, Itga5, Itga6, Itga7, Itga8, Itga9, Itga10, Itga11, Itgav) + Itgb1 group (Itgb1, Itgb3, Itgb4, Itgb5, Itgb6, Itgb7, Itgb8) + Ptk2.
Tnf activates Tnfrsf1a.
Tradd activates Fadd.
Fadd activates Casp8.
Casp8 activates Casp3.
Ptk2 activates Pxn.
Ube3a inhibits the complex of Tsc1 + Tsc2 by phosphorylation.
The complex of Tsc1 + Tsc2 inhibits Rheb.
Rheb activates Mtor.
Mtor activates Rps6kb2/Rps6kb1 by phosphorylation.
Mtor inhibits Eif4ebp1 by phosphorylation.
Ppp2ca group (Ppp2ca, Ppp2cb, Ppp2r1a, Ppp2r1b, Ppp2r2d, Ppp2r2b, Ppp2r2c, Ppp2r2a, Ppp2r3c, Ppp2r3a, Ppp2r5b, Ppp2r5e, Ppp2r5a, Ppp2r5c, Ppp2r5d, 114689064 [PPP2R3]) inhibits Akt2/Akt3/Akt1.
Akt2/Akt3/Akt1 inhibits the complex of Tsc1 + Tsc2 and Foxo1.
Akt2/Akt3/Akt1 inhibits Bad and Gsk3b by phosphorylation.
Akt2/Akt3/Akt1 activates Ikbkg/Chuk/Ikbkb and Mdm2 by phosphorylation.
Akt2/Akt3/Akt1 indirectly activates Vegfa.
Ikbkg/Chuk/Ikbkb indirectly activates Nfkb1/Rela.
Gsk3b inhibits Ccnd1 by phosphorylation.
Foxo1 induces expression of Cdkn1b and Cdkn1a.
Cdkn1a inhibits the complex of Cdk2 + Ccne2/Ccne1.
The complex of Cdk2 + Ccne2/Ccne1 activates Rb1/Rbl1/Rbl2.
Rb1/Rbl1/Rbl2 dissociates from E2f1.
E2f1 induces expression of Ccna1/Ccna2 and Ccne2/Ccne1.
Cdkn1b inhibits the complex of Cdk4/Cdk6 + Ccnd1/Ccnd2/Ccnd3 and the complex of Cdk2 + Ccne2/Ccne1.
The complex of Cdk4/Cdk6 + Ccnd1/Ccnd2/Ccnd3 activates Rb1/Rbl1/Rbl2.
Mdm2 inhibits Tp53.
Ube3a inhibits Tp53.
Tp53 induces expression of Cdkn1b and Cdkn1a.
Psmc1/114684579 [PSMC1] activates Rb1/Rbl1/Rbl2.
Pdgfrb activates Pik3cd group (Pik3cd, Pik3cb, Pik3ca, Pik3r2, Pik3r1, Pik3r3) and Grb2.
Pik3cd group activates Phosphatidylinositol-3,4,5-trisphosphate.
Phosphatidylinositol-3,4,5-trisphosphate activates Akt2/Akt3/Akt1.
Grb2 activates Sos1/Sos2.
Sos1/Sos2 activates Hras group (Hras, Kras, Nras, 114685127 [HRAS], 114688488 [HRAS], 114693493 [HRAS], 114696553 [HRAS]).
Hras group activates Raf1.
Raf1 activates Map2k1/Map2k2 by phosphorylation.
Map2k1/Map2k2 activates Mapk1/Mapk3/114710523 [ERK] by phosphorylation.
Egf activates Egfr.
Egfr activates Grb2.
Egfr induces expression of Ptgs2.
Egfr indirectly activates Pik3cd group.
Ptgs2 activates Prostaglandin E2.
Atp6v1a group (Atp6v1a, Atp6v1b1, Atp6v1b2, Atp6v1c2, Atp6v1c1, Atp6v1d, Atp6v1e1, Atp6v1e2, Atp6v1f, Atp6v1g2, Atp6v1g3, Atp6v1g1, Atp6v1h, Atp6v0a1, Tcirg1, Atp6v0a2, Atp6v0a4, Atp6v0d1, Atp6v0d2, Atp6v0e2, Atp6v0e1, Atp6v0c, Atp6v0b, Atp6ap1, 114681843 [ATPeV1F]) inhibits Egfr.
Ube3a inhibits Nfx1.
Nfx1 represses expression of Tert.
Prostaglandin E2 activates Ptger4.
Ptger4 activates 114682025 [GNAS]/114682029 [GNAS].
114682025 [GNAS]/114682029 [GNAS] indirectly activates 3',5'-Cyclic AMP.
3',5'-Cyclic AMP activates Prkaca/Prkacb.
Prkaca/Prkacb activates Creb1 group (Creb1, Creb3l3, Creb3l2, Creb3l1, Creb3, Creb3l4, Creb5).
Prkaca/Prkacb inhibits Bax by phosphorylation.
Creb1 group induces expression of Ptger4.
Ifnb1 group (Ifnb1, 114685140 [IFNA], 114685141 [IFNA], 114685144 [IFNA], 114685147 [IFNA], 114685149 [IFNA], 114685150 [IFNA], 114685151 [IFNA], 114685152 [IFNA], 114685154 [IFNA], 114685155 [IFNA], 114688453 [IFNA], 114688454 [IFNA], 114688456 [IFNA], 114688459 [IFNA], 114688460 [IFNA], 114688461 [IFNA], 114688462 [IFNA], 114688463 [IFNA], 114689321 [IFNA], 114689322 [IFNA]) activates the complex of Ifnar1 + Ifnar2.
The complex of Ifnar1 + Ifnar2 activates Stat2.
The complex of Ifnar1 + Ifnar2 binds Jak1 and Tyk2.
Stat2 binds Stat1.
Stat1 binds Stat2.
Irf9 binds the complex of Stat1 + Stat2.
The complex of Stat1 + Stat2 induces expression of Eif2ak2, 114681329 [OASL]/114681337 [OASL], 114685662 [MX]/114700347 [MX] and Isg15.
Jag1 activates Notch1 group (Notch1, Notch2, Notch3, Notch4).
Mfng/Rfng/Lfng inhibits Notch1 group.
The complex of Nfx1 + Psen1 indirectly induces expression of Notch1 group.
The complex of Notch1 group + Rbpj/Rbpjl/114699826 [RBPSUH] + Maml1/Maml2/Maml3 induces expression of Hes1 group (Hes1, Hes7, Hes6, Hes2, Hes3, Hes5) and Heyl/Hey2/Hey1.

Genes
Bad (114680676): bcl2-associated agonist of cell death isoform X1 [K02158]
Atp6v0c (114680749): V-type proton ATPase 16 kDa proteolipid subunit [K02155]
Tsc2 (114680760): tuberin isoform X1 [K07207]
Itga10 (114680916): LOW QUALITY PROTEIN: integrin alpha-10 [K06586]
Atp6v0d1 (114681039): V-type proton ATPase subunit d 1 [K02146]
Pard6a (114681065): partitioning defective 6 homolog alpha isoform X1 [K06093]
Tradd (114681076): tumor necrosis factor receptor type 1-associated DEATH domain protein [K03171]
Heyl (114681158): LOW QUALITY PROTEIN: hairy/enhancer-of-split related with YRPW motif-like protein [K09091]
Ctnnb1 (114681270): catenin beta-1 isoform X1 [K02105]
Wnt7a (114681319): protein Wnt-7a [K00572]
114681329: 2'-5'-oligoadenylate synthase-like protein [K14608]
114681337: 2'-5'-oligoadenylate synthase-like protein [K14608]
Maml1 (114681518): LOW QUALITY PROTEIN: mastermind-like protein 1 [K06061]
Akt2 (114681524): RAC-beta serine/threonine-protein kinase isoform X1 [K04456; EC 2.7.11.1]
Magi1 (114681584): membrane-associated guanylate kinase, WW and PDZ domain-containing protein 1 isoform X1 [K05631]
Tcf7l1 (114681591): transcription factor 7-like 1 isoform X1 [K04490]
Sos1 (114681621): son of sevenless homolog 1 [K03099]
Itga7 (114681739): integrin alpha-7 isoform X9 [K06583]
Stat2 (114681747): signal transducer and activator of transcription 2 [K11221]
Cdk2 (114681779): cyclin-dependent kinase 2 isoform X1 [K02206; EC 2.7.11.22]
Rbl1 (114681841): retinoblastoma-like protein 1 [K04681]
114681843: V-type H+-transporting ATPase subunit F [K02151]
Ube3a (114681945): ubiquitin-protein ligase E3A isoform X1 [K10587; EC 2.3.2.26]
114682025: neuroendocrine secretory protein 55-like [K04632]
114682029: guanine nucleotide-binding protein G(s) subunit alpha isoform X1 [K04632]
Ppp2r5b (114682088): serine/threonine-protein phosphatase 2A 56 kDa regulatory subunit beta isoform [K11584]
Rela (114682099): transcription factor p65 [K04735]
114682147: LOW QUALITY PROTEIN: thrombospondin-4 [K04659]
Itga9 (114682499): integrin alpha-9 [K06585]
114682541: LOW QUALITY PROTEIN: pyruvate kinase PKM-like [K00873; EC 2.7.1.40]
Llgl1 (114682558): LOW QUALITY PROTEIN: lethal(2) giant larvae protein homolog 1 [K06094]
Pxn (114682605): paxillin isoform X1 [K05760]
114682640: class I histocompatibility antigen, Gogo-A*0501 alpha chain-like [K06751]
114682644: H-2 class I histocompatibility antigen, Q10 alpha chain-like [K06751]
114682645: H-2 class I histocompatibility antigen, Q10 alpha chain-like isoform X1 [K06751]
114682649: HLA class I histocompatibility antigen, alpha chain F-like isoform X3 [K06751]
114682653: class I histocompatibility antigen, Gogo-B*0103 alpha chain-like [K06751]
114682654: HLA class I histocompatibility antigen, alpha chain F-like [K06751]
114682655: HLA class I histocompatibility antigen, alpha chain G [K06751]
114682656: popy Class I histocompatibility antigen, A-1 alpha chain-like isoform X1 [K06751]
114682666: class I histocompatibility antigen, Non-RT1.A alpha-1 chain-like isoform X1 [K06751]
114682671: class I histocompatibility antigen, Gogo-A*0201 alpha chain-like [K06751]
114682672: patr class I histocompatibility antigen, CH28 alpha chain-like [K06751]
114682673: H-2 class I histocompatibility antigen, Q10 alpha chain-like [K06751]
114682677: class I histocompatibility antigen, Non-RT1.A alpha-1 chain-like [K06751]
114682685: patr class I histocompatibility antigen, A-126 alpha chain isoform X1 [K06751]
114682688: saoe class I histocompatibility antigen, A alpha chain-like [K06751]
Egf (114682692): pro-epidermal growth factor [K04357]
Mapk1 (114682732): mitogen-activated protein kinase 1 [K04371; EC 2.7.11.24]
114682789: tubulin gamma [K10389]
Tubg2 (114682809): tubulin gamma-2 chain [K10389]
Atp6v0a1 (114682831): V-type proton ATPase 116 kDa subunit a1 isoform X1 [K02154]
Comp (114682847): LOW QUALITY PROTEIN: cartilage oligomeric matrix protein [K04659]
Wnt3a (114682971): protein Wnt-3a [K00312]
Wnt9a (114683006): protein Wnt-9a [K01064]
Ppp2ca (114683042): serine/threonine-protein phosphatase 2A catalytic subunit alpha isoform [K04382; EC 3.1.3.16]
Tcf7 (114683055): transcription factor 7 isoform X2 [K02620]
114683075: histone deacetylase 1/2 [K06067; EC 3.5.1.98]
Nfkb1 (114683205): nuclear factor NF-kappa-B p105 subunit [K02580]
Dvl3 (114683308): segment polarity protein dishevelled homolog DVL-3 isoform X1 [K02353]
Ppp2r5e (114683665): serine/threonine-protein phosphatase 2A 56 kDa regulatory subunit epsilon isoform isoform X1 [K11584]
Pik3cd (114684032): LOW QUALITY PROTEIN: phosphatidylinositol 4,5-bisphosphate 3-kinase catalytic subunit delta isoform [K00922; EC 2.7.1.153]
Apc2 (114684081): LOW QUALITY PROTEIN: adenomatous polyposis coli protein 2 [K02085]
Prkaca (114684152): cAMP-dependent protein kinase catalytic subunit alpha isoform X1 [K04345; EC 2.7.11.11]
Sos2 (114684224): son of sevenless homolog 2 isoform X1 [K03099]
114684579: 26S proteasome regulatory subunit T2 [K03062]
Bax (114684640): apoptosis regulator BAX isoform X1 [K02159]
Scrib (114684737): LOW QUALITY PROTEIN: protein scribble homolog [K16175]
Ticam1 (114685101): LOW QUALITY PROTEIN: TIR domain-containing adapter molecule 1 [K05842]
114685127: GTPase HRas-like [K02833]
Ifnb1 (114685139): interferon beta [K05415]
114685140: interferon alpha-12-like [K05414]
114685141: interferon alpha-12-like [K05414]
114685144: interferon alpha-12-like [K05414]
114685147: interferon alpha-12-like [K05414]
114685149: interferon alpha-12-like [K05414]
114685150: interferon alpha-12-like [K05414]
114685151: interferon alpha-12-like [K05414]
114685152: interferon alpha-12-like [K05414]
114685154: interferon alpha-12-like [K05414]
114685155: interferon alpha-12-like [K05414]
114685662: interferon-induced GTP-binding protein Mx [K14754]
Atp6v1b1 (114685687): V-type proton ATPase subunit B, kidney isoform [K02147]
Fzd7 (114685753): frizzled-7 [K02432]
Rps6kb2 (114685999): ribosomal protein S6 kinase beta-2 isoform X1 [K04688; EC 2.7.11.1]
Fzd9 (114686016): frizzled-9 [K02842]
Notch3 (114686138): LOW QUALITY PROTEIN: neurogenic locus notch homolog protein 3 [K20995]
Notch2 (114686260): LOW QUALITY PROTEIN: neurogenic locus notch homolog protein 2 [K20994]
114686366: H-2 class I histocompatibility antigen, Q10 alpha chain-like isoform X10 [K06751]
Ppp2r1a (114686858): serine/threonine-protein phosphatase 2A 65 kDa regulatory subunit A alpha isoform [K03456]
114687018: H-2 class I histocompatibility antigen, Q10 alpha chain-like isoform X1 [K06751]
114687019: H-2 class I histocompatibility antigen, D-37 alpha chain-like [K06751]
114687020: H-2 class I histocompatibility antigen, Q10 alpha chain-like isoform X1 [K06751]
Irf3 (114687156): interferon regulatory factor 3 isoform X1 [K05411]
Ppp2r5a (114687192): LOW QUALITY PROTEIN: serine/threonine-protein phosphatase 2A 56 kDa regulatory subunit alpha isoform [K11584]
Crb3 (114687912): protein crumbs homolog 3 [K06090]
114687933: H-2 class I histocompatibility antigen, Q10 alpha chain-like isoform X1 [K06751]
114687935: RT1 class I histocompatibility antigen, AA alpha chain-like isoform X1 [K06751]
Fzd1 (114687963): frizzled-1 [K02432]
Map2k2 (114688121): dual specificity mitogen-activated protein kinase kinase 2 [K04369; EC 2.7.12.2]
Creb3l3 (114688126): cyclic AMP-responsive element-binding protein 3-like protein 3 isoform X1 [K09048]
Cdk6 (114688249): cyclin-dependent kinase 6 [K02091; EC 2.7.11.22]
114688364: collagen type II alpha [K19719]
114688453: interferon alpha-12-like [K05414]
114688454: interferon alpha-12-like [K05414]
114688456: interferon alpha-12-like [K05414]
114688459: interferon alpha-13-like [K05414]
114688460: interferon alpha-12-like [K05414]
114688461: interferon alpha-12-like [K05414]
114688462: interferon alpha-12-like [K05414]
114688463: interferon alpha-12-like [K05414]
114688482: H-2 class I histocompatibility antigen, Q10 alpha chain-like [K06751]
114688488: GTPase HRas-like [K02833]
114688490: class I histocompatibility antigen, Gogo-OKO alpha chain-like [K06751]
114688492: patr class I histocompatibility antigen, A-126 alpha chain-like [K06751]
114688790: H-2 class I histocompatibility antigen, Q10 alpha chain-like isoform X1 [K06751]
114688816: LOW QUALITY PROTEIN: H-2 class I histocompatibility antigen, K-B alpha chain-like [K06751]
114688817: H-2 class I histocompatibility antigen, alpha chain-like isoform X1 [K06751]
114688889: collagen type I alpha [K06236]
Pik3r2 (114688966): phosphatidylinositol 3-kinase regulatory subunit beta isoform X1 [K02649]
114689064: serine/threonine-protein phosphatase 2A regulatory subunit B'' [K11583]
114689321: interferon alpha-13-like [K05414]
114689322: interferon alpha-12-like [K05414]
Tada3 (114689603): transcriptional adapter 3 [K11315]
Raf1 (114689636): RAF proto-oncogene serine/threonine-protein kinase isoform X1 [K04366; EC 2.7.11.1]
Creb5 (114689726): cyclic AMP-responsive element-binding protein 5 isoform X1 [K09047]
Faslg (114689971): tumor necrosis factor ligand superfamily member 6 isoform X1 [K04389]
Ppp2r1b (114690258): serine/threonine-protein phosphatase 2A 65 kDa regulatory subunit A beta isoform isoform X2 [K03456]
Atm (114690277): serine-protein kinase ATM [K04728; EC 2.7.11.1]
Axin2 (114690442): axin-2 [K04385]
Akt3 (114690660): RAC-gamma serine/threonine-protein kinase isoform X1 [K04456; EC 2.7.11.1]
Rbpj (114690907): recombining binding protein suppressor of hairless isoform X1 [K06053]
Atr (114690969): serine/threonine-protein kinase ATR isoform X1 [K06640; EC 2.7.11.1]
Creb3l2 (114691010): cyclic AMP-responsive element-binding protein 3-like protein 2 [K09048]
Atp6v1f (114691083): V-type proton ATPase subunit F [K02151]
114691309: cell division control protein 42 homolog [K04393]
Tbp (114691326): transcription initiation factor TFIID TATA-box-binding protein [K03120]
Thbs2 (114691337): thrombospondin-2 [K04659]
Map2k1 (114691497): dual specificity mitogen-activated protein kinase kinase 1 isoform X2 [K04368; EC 2.7.12.2]
Vtn (114691507): vitronectin [K06251]
Itga11 (114691660): integrin alpha-11 [K06587]
Spp1 (114691790): osteopontin isoform X1 [K06250]
Ibsp (114691862): integrin binding sialoprotein [K06253]
Col9a1 (114692317): collagen alpha-1(IX) chain isoform X2 [K08131]
Itgb6 (114692435): integrin beta-6 isoform X1 [K06589]
Hey2 (114692533): hairy/enhancer-of-split related with YRPW motif protein 2 [K09091]
Rbpjl (114692613): recombining binding protein suppressor of hairless-like protein [K06053]
Pard6b (114692673): partitioning defective 6 homolog beta [K06093]
Tbpl2 (114692728): TATA box-binding protein-like 2 [K03120]
Notch1 (114692821): LOW QUALITY PROTEIN: neurogenic locus notch homolog protein 1 [K02599]
Chad (114692892): chondroadherin [K06248]
Col1a1 (114692897): collagen alpha-1(I) chain isoform X1 [K06236]
Itga3 (114692904): integrin alpha-3 isoform X1 [K06482]
Ppp2r2d (114693042): serine/threonine-protein phosphatase 2A 55 kDa regulatory subunit B delta isoform isoform X1 [K04354]
Tp53 (114693171): cellular tumor antigen p53 [K04451]
Dvl2 (114693209): LOW QUALITY PROTEIN: segment polarity protein dishevelled homolog DVL-2 [K02353]
Hes7 (114693237): LOW QUALITY PROTEIN: transcription factor HES-7 [K09087]
Tbk1 (114693293): serine/threonine-protein kinase TBK1 [K05410; EC 2.7.11.10]
Mdm2 (114693314): E3 ubiquitin-protein ligase Mdm2 isoform X1 [K06643; EC 2.3.2.27]
Ppp2r3c (114693374): serine/threonine-protein phosphatase 2A regulatory subunit B'' subunit gamma [K11583]
Col1a2 (114693444): LOW QUALITY PROTEIN: collagen alpha-2(I) chain [K06236]
114693493: GTPase HRas-like [K02833]
Col6a5 (114693506): collagen alpha-5(VI) chain [K06238]
Ppp2r3a (114693540): serine/threonine-protein phosphatase 2A regulatory subunit B'' subunit alpha isoform X1 [K11583]
Pik3cb (114693559): phosphatidylinositol 4,5-bisphosphate 3-kinase catalytic subunit beta isoform [K00922; EC 2.7.1.153]
114693565: LOW QUALITY PROTEIN: collagen alpha-4(VI) chain-like [K06238]
Col6a6 (114693566): LOW QUALITY PROTEIN: collagen alpha-6(VI) chain [K06238]
Hras (114693595): GTPase HRas isoform X1 [K02833]
Fn1 (114693605): LOW QUALITY PROTEIN: fibronectin [K05717]
Fzd10 (114693690): frizzled-10 [K02842]
Jak1 (114693732): LOW QUALITY PROTEIN: tyrosine-protein kinase JAK1 [K11217; EC 2.7.10.2]
Patj (114693748): LOW QUALITY PROTEIN: inaD-like protein [K06092]
Casp3 (114693817): caspase-3 isoform X1 [K02187; EC 3.4.22.56]
Itga8 (114693946): LOW QUALITY PROTEIN: integrin alpha-8 [K06584]
Mfng (114694235): beta-1,3-N-acetylglucosaminyltransferase manic fringe isoform X1 [K05948; EC 2.4.1.222]
Ep300 (114694299): histone acetyltransferase p300 isoform X1 [K04498; EC 2.3.1.48]
Fadd (114694438): FAS-associated death domain protein [K02373]
Ccnd1 (114694498): G1/S-specific cyclin-D1 isoform X2 [K04503]
Rbl2 (114694542): retinoblastoma-like protein 2 isoform X1 [K16332]
Ccne2 (114694576): G1/S-specific cyclin-E2 isoform X1 [K06626]
Tcirg1 (114694630): V-type proton ATPase 116 kDa subunit a3 [K02154]
Wnt2 (114694717): protein Wnt-2 [K00182]
Pard6g (114694904): partitioning defective 6 homolog gamma [K06093]
Atp6v1a (114694973): V-type proton ATPase catalytic subunit A [K02145; EC 7.1.2.2]
Col4a2 (114695104): collagen alpha-2(IV) chain isoform X1 [K06237]
Col4a1 (114695105): collagen alpha-1(IV) chain isoform X1 [K06237]
Tyk2 (114695212): non-receptor tyrosine-protein kinase TYK2 isoform X1 [K11219; EC 2.7.10.2]
Prkci (114695317): protein kinase C iota type isoform X1 [K06069; EC 2.7.11.13]
Pik3ca (114695335): phosphatidylinositol 4,5-bisphosphate 3-kinase catalytic subunit alpha isoform [K00922; EC 2.7.1.153]
Wnt16 (114695609): protein Wnt-16 [K01558]
Maml2 (114695681): mastermind-like protein 2 [K06061]
Fzd8 (114695763): frizzled-8 [K02375]
Eif2ak2 (114695816): interferon-induced, double-stranded RNA-activated protein kinase [K16195; EC 2.7.11.1]
Maml3 (114695857): mastermind-like protein 3 isoform X1 [K06061]
Foxo1 (114695858): LOW QUALITY PROTEIN: forkhead box protein O1 [K07201]
Ccna1 (114695883): cyclin-A1 [K06627]
Dlg2 (114695903): disks large homolog 2 isoform X3 [K12075]
Tert (114696103): telomerase reverse transcriptase isoform X1 [K11126; EC 2.7.7.49]
Col4a3 (114696435): collagen alpha-3(IV) chain [K06237]
Col4a4 (114696436): collagen alpha-4(IV) chain [K06237]
Col6a2 (114696517): collagen alpha-2(VI) chain isoform X1 [K06238]
Col6a1 (114696519): collagen alpha-1(VI) chain [K06238]
114696553: GTPase HRas-like [K02833]
Itga5 (114696602): integrin alpha-5 [K06484]
Itgb7 (114696632): integrin beta-7 isoform X1 [K06590]
Ptgs2 (114696775): prostaglandin G/H synthase 2 [K11987; EC 1.14.99.1]
Hdac2 (114696875): histone deacetylase 2 [K06067; EC 3.5.1.98]
Lama4 (114696878): laminin subunit alpha-4 isoform X1 [K06241]
Tcf7l2 (114697060): transcription factor 7-like 2 isoform X1 [K04491]
Ubr4 (114697169): E3 ubiquitin-protein ligase UBR4 isoform X1 [K10691; EC 2.3.2.27]
Cdc42 (114697206): cell division control protein 42 homolog isoform X1 [K04393]
Wnt4 (114697207): protein Wnt-4 [K00408]
Ptger4 (114697342): prostaglandin E2 receptor EP4 subtype [K04261]
114697589: TNF receptor-associated factor 3 [K03174]
114697632: discs large protein 3 [K21098]
Pals1 (114697765): MAGUK p55 subfamily member 5 isoform X2 [K06091]
Atp6v1d (114697767): V-type proton ATPase subunit D [K02149]
Ikbke (114698057): inhibitor of nuclear factor kappa-B kinase subunit epsilon isoform X2 [K07211; EC 2.7.11.10]
Lama3 (114698155): LOW QUALITY PROTEIN: laminin subunit alpha-3 [K06240]
Prkacb (114698264): cAMP-dependent protein kinase catalytic subunit beta isoform X1 [K04345; EC 2.7.11.11]
Col4a5 (114698332): collagen alpha-5(IV) chain isoform X1 [K06237]
Col4a6 (114698334): collagen alpha-6(IV) chain [K06237]
Ifnar1 (114698435): interferon alpha/beta receptor 1 isoform X1 [K05130]
Ifnar2 (114698437): LOW QUALITY PROTEIN: interferon alpha/beta receptor 2 [K05131]
Psen1 (114698444): presenilin-1 [K04505; EC 3.4.23.-]
Ppp2cb (114698498): serine/threonine-protein phosphatase 2A catalytic subunit beta isoform [K04382; EC 3.1.3.16]
Nras (114698582): GTPase NRas [K07828]
Lama2 (114698613): laminin subunit alpha-2 isoform X1 [K05637]
Wnt11 (114698691): protein Wnt-11 isoform X1 [K01384]
Rb1 (114698792): retinoblastoma-associated protein isoform X1 [K06618]
Atp6v1c2 (114698843): V-type proton ATPase subunit C 2 isoform X1 [K02148]
Ccne1 (114698889): G1/S-specific cyclin-E1 isoform X1 [K06626]
Wnt7b (114699199): protein Wnt-7b isoform X1 [K00572]
Rps6kb1 (114699281): ribosomal protein S6 kinase beta-1 isoform X1 [K04688; EC 2.7.11.1]
Creb3l1 (114699702): cyclic AMP-responsive element-binding protein 3-like protein 1 [K09048]
114699826: recombining binding protein suppressor of hairless [K06053]
Atp6v1c1 (114699908): V-type proton ATPase subunit C 1 isoform X1 [K02148]
Fzd6 (114699911): frizzled-6 [K02376]
Rheb (114700070): GTP-binding protein Rheb [K07208]
Atp6v0e2 (114700111): V-type proton ATPase subunit e 2 [K02153]
114700347: interferon-induced GTP-binding protein Mx [K14754]
Hes6 (114700681): transcription cofactor HES-6 isoform X1 [K09087]
Col6a3 (114700691): collagen alpha-3(VI) chain isoform X1 [K06238]
Atp6v1e1 (114700740): V-type proton ATPase subunit E 1 [K02150]
Wnt5b (114700757): protein Wnt-5b [K00444]
Itgb8 (114701036): integrin beta-8 [K06591]
Tlr3 (114701168): toll-like receptor 3 isoform X2 [K05401]
114701275: cell division control protein 42 homolog [K04393]
Ccnd2 (114701440): G1/S-specific cyclin-D2 [K10151]
Gsk3b (114701479): glycogen synthase kinase-3 beta isoform X1 [K03083; EC 2.7.11.26]
Ppp2r2b (114701602): serine/threonine-protein phosphatase 2A 55 kDa regulatory subunit B beta isoform isoform X3 [K04354]
Ppp2r2c (114702071): protein phosphatase 2, regulatory subunit B, gamma isoform X1 [K04354]
Wnt5a (114702120): protein Wnt-5a isoform X1 [K00444]
Wnt9b (114702202): protein Wnt-9b [K01064]
Itga2b (114702233): LOW QUALITY PROTEIN: integrin alpha-IIb [K06476]
Fzd2 (114702239): frizzled-2 [K02235]
Wnt3 (114702271): proto-oncogene Wnt-3 [K00312]
Itgb3 (114702284): integrin beta-3 [K06493]
Lamb3 (114702393): laminin subunit beta-3 [K06244]
Hes3 (114702600): transcription factor HES-3 [K09088]
Hes2 (114702601): transcription factor HES-2 isoform X2 [K09087]
Tsc1 (114702777): hamartin isoform X1 [K07206]
Jag1 (114702976): protein jagged-1 [K06052]
Itga2 (114703016): LOW QUALITY PROTEIN: integrin alpha-2 [K06481]
Akt1 (114703046): RAC-alpha serine/threonine-protein kinase [K04456; EC 2.7.11.1]
Traf3 (114703073): TNF receptor-associated factor 3 isoform X1 [K03174]
Ppp2r5c (114703087): serine/threonine-protein phosphatase 2A 56 kDa regulatory subunit gamma isoform isoform X1 [K11584]
Atp6v1b2 (114703115): V-type proton ATPase subunit B, brain isoform [K02147]
Dlg3 (114703181): disks large homolog 3 isoform X1 [K21098]
Creb3 (114703207): cyclic AMP-responsive element-binding protein 3 [K09048]
Nfx1 (114703253): transcriptional repressor NF-X1 isoform X1 [K12236]
Itgav (114703598): integrin alpha-V isoform X1 [K06487]
Tbpl1 (114703673): TATA box-binding protein-like 1 [K03120]
Itga4 (114703730): integrin alpha-4 [K06483]
Itga1 (114703745): integrin alpha-1 [K06480]
Lamc3 (114703788): laminin subunit gamma-3 [K06247]
Pik3r1 (114703850): phosphatidylinositol 3-kinase regulatory subunit alpha isoform X1 [K02649]
Rfng (114703908): LOW QUALITY PROTEIN: beta-1,3-N-acetylglucosaminyltransferase radical fringe [K05948; EC 2.4.1.222]
Lama1 (114704074): LOW QUALITY PROTEIN: laminin subunit alpha-1 [K05637]
Atp6v0d2 (114704111): V-type proton ATPase subunit d 2 [K02146]
Col9a3 (114704195): collagen alpha-3(IX) chain isoform X1 [K08131]
Lama5 (114704204): LOW QUALITY PROTEIN: laminin subunit alpha-5 [K06240]
Mapk3 (114704332): mitogen-activated protein kinase 3 [K04371; EC 2.7.11.24]
Casp8 (114704437): caspase-8 [K04398; EC 3.4.22.61]
Itga6 (114704479): LOW QUALITY PROTEIN: integrin alpha-6 [K06485]
Atp6v0a2 (114704508): LOW QUALITY PROTEIN: V-type proton ATPase 116 kDa subunit a2 [K02154]
Ptk2 (114704659): focal adhesion kinase 1 isoform X1 [K05725; EC 2.7.10.2]
Cdk4 (114704814): cyclin-dependent kinase 4 [K02089; EC 2.7.11.22]
Itgb5 (114704849): LOW QUALITY PROTEIN: integrin beta-5 [K06588]
Col9a2 (114704920): collagen alpha-2(IX) chain isoform X1 [K08131]
Psmc1 (114705017): 26S proteasome regulatory subunit 4 [K03062]
Stat1 (114705035): signal transducer and activator of transcription 1-alpha/beta [K11220]
Creb1 (114705057): cyclic AMP-responsive element-binding protein 1 isoform X1 [K05870]
Fzd5 (114705069): frizzled-5 [K02375]
Apc (114705120): adenomatous polyposis coli protein isoform X1 [K02085]
Wnt8a (114705144): protein Wnt-8a [K00714]
Lamb2 (114705208): LOW QUALITY PROTEIN: laminin subunit beta-2 [K06243]
Vegfa (114705300): vascular endothelial growth factor A isoform X1 [K05448]
Ppp2r5d (114705315): serine/threonine-protein phosphatase 2A 56 kDa regulatory subunit delta isoform isoform X1 [K11584]
Ccnd3 (114705331): G1/S-specific cyclin-D3 isoform X1 [K10152]
Lfng (114705506): beta-1,3-N-acetylglucosaminyltransferase lunatic fringe [K05948; EC 2.4.1.222]
Egfr (114705532): epidermal growth factor receptor isoform X1 [K04361; EC 2.7.10.1]
Hdac1 (114705645): histone deacetylase 1 [K06067; EC 3.5.1.98]
Ikbkb (114705738): inhibitor of nuclear factor kappa-B kinase subunit beta isoform X1 [K07209; EC 2.7.11.10]
Pard3 (114705775): partitioning defective 3 homolog isoform X1 [K04237]
Itgb1 (114705780): integrin beta-1 isoform X1 [K05719]
Notch4 (114705807): neurogenic locus notch homolog protein 4 [K20996]
Atp6v1g2 (114705810): V-type proton ATPase subunit G 2 [K02152]
Tnf (114705817): tumor necrosis factor [K03156]
114705846: RT1 class I histocompatibility antigen, AA alpha chain-like isoform X1 [K06751]
Tnxb (114705857): tenascin-X isoform X12 [K06252]
Thbs1 (114705915): LOW QUALITY PROTEIN: thrombospondin-1 [K16857]
Bak1 (114706143): bcl-2 homologous antagonist/killer isoform X1 [K14021]
Cdkn1a (114706157): cyclin-dependent kinase inhibitor 1 [K06625]
Ikbkg (114706175): NF-kappa-B essential modulator isoform X1 [K07210]
Bcap31 (114706188): B-cell receptor-associated protein 31 [K14009]
Atp6ap1 (114706206): V-type proton ATPase subunit S1 [K03662]
Chuk (114706431): inhibitor of nuclear factor kappa-B kinase subunit alpha isoform X1 [K04467; EC 2.7.11.10]
E2f1 (114706553): LOW QUALITY PROTEIN: transcription factor E2F1 [K17454]
Atp6v0a4 (114706839): V-type proton ATPase 116 kDa subunit a isoform X1 [K02154]
Pik3r3 (114706924): phosphatidylinositol 3-kinase regulatory subunit gamma isoform X1 [K02649]
Grb2 (114707024): growth factor receptor-bound protein 2 [K04364]
Nherf1 (114707030): Na(+)/H(+) exchange regulatory cofactor NHE-RF1 [K13365]
Itgb4 (114707063): integrin beta-4 isoform X2 [K06525]
Llgl2 (114707070): LLGL scribble cell polarity complex component 2 isoform X7 [K06094]
Ccna2 (114707180): cyclin-A2 [K06627]
Atp6v1g3 (114707200): V-type proton ATPase subunit G 3 [K02152]
Wnt2b (114707263): protein Wnt-2b [K00182]
Fzd3 (114707293): frizzled-3 isoform X1 [K02329]
Ppp2r2a (114707321): serine/threonine-protein phosphatase 2A 55 kDa regulatory subunit B alpha isoform isoform X1 [K04354]
Hes1 (114707351): transcription factor HES-1 [K06054]
Pdgfrb (114707365): LOW QUALITY PROTEIN: platelet-derived growth factor receptor beta [K05089; EC 2.7.10.1]
Csnk1a1 (114707394): casein kinase I isoform X2 [K08957; EC 2.7.11.1]
Hey1 (114707632): hairy/enhancer-of-split related with YRPW motif protein 1 [K09091]
Thbs3 (114707893): LOW QUALITY PROTEIN: thrombospondin-3 [K04659]
Creb3l4 (114707907): cyclic AMP-responsive element-binding protein 3-like protein 4 [K09048]
Reln (114707992): reelin isoform X3 [K06249; EC 3.4.21.-]
Wnt8b (114708149): protein Wnt-8b [K00714]
Dvl1 (114708251): segment polarity protein dishevelled homolog DVL-1 isoform X1 [K02353]
Hes5 (114708255): transcription factor HES-5 [K06055]
Isg15 (114708271): ubiquitin-like protein ISG15 [K12159]
Prkcz (114708277): LOW QUALITY PROTEIN: protein kinase C zeta type [K18952; EC 2.7.11.13]
Lamb1 (114708454): laminin subunit beta-1 [K05636]
Kras (114708477): GTPase KRas isoform X2 [K07827]
Col2a1 (114708534): collagen alpha-1(II) chain isoform X1 [K19719]
Wnt10b (114708546): protein Wnt-10b [K01357]
Wnt1 (114708572): proto-oncogene Wnt-1 [K03209]
Irf9 (114708668): interferon regulatory factor 9 isoform X1 [K04693]
Vwf (114708777): LOW QUALITY PROTEIN: von Willebrand factor [K03900]
Tnfrsf1a (114708799): LOW QUALITY PROTEIN: tumor necrosis factor receptor superfamily member 1A [K03158]
Chd4 (114708834): LOW QUALITY PROTEIN: chromodomain-helicase-DNA-binding protein 4 [K11643; EC 5.6.2.-]
Pkm (114708909): pyruvate kinase PKM isoform X2 [K00873; EC 2.7.1.40]
Tnc (114709027): LOW QUALITY PROTEIN: tenascin [K06252]
Atp6v1g1 (114709033): V-type proton ATPase subunit G 1 [K02152]
Thbs4 (114709186): LOW QUALITY PROTEIN: thrombospondin-4 [K04659]
Wnt10a (114709307): LOW QUALITY PROTEIN: protein Wnt-10a [K01357]
Wnt6 (114709311): protein Wnt-6 [K00445]
Atp6v0b (114709373): V-type proton ATPase 21 kDa proteolipid subunit [K03661]
Axin1 (114709466): axin-1 isoform X1 [K02157]
Atp6v0e1 (114709485): V-type proton ATPase subunit e 1 [K02153]
Atp6v1e2 (114709621): V-type proton ATPase subunit E 2 [K02150]
Mtor (114709670): LOW QUALITY PROTEIN: serine/threonine-protein kinase mTOR [K07203; EC 2.7.11.1]
Atp6v1h (114709688): V-type proton ATPase subunit H isoform X1 [K02144]
Dlg1 (114710020): disks large homolog 1 isoform X1 [K12076]
Cdkn1b (114710338): cyclin-dependent kinase inhibitor 1B [K06624]
114710523: mitogen-activated protein kinase 1-like [K04371; EC 2.7.11.24]
Crebbp (114710614): E1A/CREB-binding protein [K04498; EC 2.3.1.48]
Fzd4 (114710708): frizzled-4 [K02354]
Eif4ebp1 (119089216): eukaryotic translation initiation factor 4E-binding protein 1 [K07205]

Compounds on the reference map, across all species
3',5'-Cyclic AMP; Prostaglandin E2; Phosphatidylinositol-3,4,5-trisphosphate

Related pathways
NF-kappa B signaling pathway; Cell cycle; p53 signaling pathway; mTOR signaling pathway; PI3K-Akt signaling pathway; Apoptosis; Wnt signaling pathway; Notch signaling pathway; Focal adhesion; Adherens junction; Tight junction; Antigen processing and presentation; Toll-like receptor signaling pathway; JAK-STAT signaling pathway
